Adenosylcobalamin biosynthesis in Photobacterium aphoticum

Class: Cofactor biosynthesis. Proteins placed by automatic annotation (unreviewed entries).

Sub-pathway: adenosylcobalamin from cob(II)yrinate a,c-diamide
Step 2 of 7: corrinoid adenosyltransferase (EC 2.5.1.17). Genes: ABT58_00105 (A0A0J1GTI3)
  2 cob(II)yrinate a,c diamide + reduced [electron-transfer flavoprotein] + 2 ATP = 2 adenosylcob(III)yrinate a,c-diamide + 2 triphosphate + oxidized [electron-transfer flavoprotein] + 3 H(+) [RHEA:11528]
  2 cob(II)alamin + reduced [electron-transfer flavoprotein] + 2 ATP = 2 adenosylcob(III)alamin + 2 triphosphate + oxidized [electron-transfer flavoprotein] + 3 H(+) [RHEA:28671]
Step 5 of 7: adenosylcobinamide-phosphate guanylyltransferase (EC 2.7.7.62); adenosylcobinamide kinase (EC 2.7.1.156). Genes: ABT58_06795 (A0A0J1JJ78)
  adenosylcob(III)inamide phosphate + GTP + H(+) = adenosylcob(III)inamide-GDP + diphosphate [RHEA:22712]
  adenosylcob(III)inamide + GTP = adenosylcob(III)inamide phosphate + GDP + H(+) [RHEA:15765]
  adenosylcob(III)inamide + ATP = adenosylcob(III)inamide phosphate + ADP + H(+) [RHEA:15769]
Step 7 of 7: adenosylcobinamide-GDP ribazoletransferase (EC 2.7.8.26). Genes: cobS (ABT58_00110, A0A0J1JLJ6)
  alpha-ribazole 5'-phosphate + adenosylcob(III)inamide-GDP = adenosylcob(III)alamin 5'-phosphate + GMP + H(+) [RHEA:23560]
  alpha-ribazole + adenosylcob(III)inamide-GDP = adenosylcob(III)alamin + GMP + H(+) [RHEA:16049]

Sub-pathway: precorrin-2 from uroporphyrinogen III
Step 1 of 1: uroporphyrinogen-III C-methyltransferase (EC 2.1.1.107); precorrin-2 dehydrogenase (EC 1.3.1.76); sirohydrochlorin ferrochelatase (EC 4.99.1.4). Genes: cysG (ABT58_16055, A0A0J1GJA8)
  uroporphyrinogen III + 2 S-adenosyl-L-methionine = precorrin-2 + 2 S-adenosyl-L-homocysteine + H(+) [RHEA:32459]
  precorrin-2 + NAD(+) = sirohydrochlorin + NADH + 2 H(+) [RHEA:15613]
  siroheme + 2 H(+) = sirohydrochlorin + Fe(2+) [RHEA:24360]

Not placed at a step:
Other members. Genes: ABT58_11300 (A0A0J1GMY8), cobQ (ABT58_06785, A0A0J1GQS7)
